Pool reactions in Cyprinus carpio (part 1 of 2)
Subsystem of 7962 (GEMsforTrophicLevels), a genome-scale metabolic model of Cyprinus carpio. It holds 49 reactions and 35 genes.

1. HMR_0010, EC 3.1.1.23
   1-acylglycerol-VLDL pool + H2O → glycerol + fatty acid-VLDL pool  (cytosol)
   Genes: ENSCCRG00000002371 or ENSCCRG00000004007 or ENSCCRG00000008570 or abhd12 or ENSCCRG00000019311 or ENSCCRG00000019924 or ENSCCRG00000038291

2. HMR_0011
   0.5 fatty acid-chylomicron pool + 0.5 fatty acid-VLDL pool → fatty acid-uptake pool  (extracellular)

3. HMR_0012
   fatty acid-uptake pool → 0.0001 (10Z)-heptadecenoic acid + 0.0001 (11Z,14Z)-eicosadienoic acid + 0.0001 (11Z,14Z,17Z)-eicosatrienoic acid + 0.0001 (13Z)-eicosenoic acid + 0.0001 (13Z)-octadecenoic acid + 0.0001 (13Z,16Z)-docosadienoic acid + 0.0001 (4Z,7Z,10Z,13Z,16Z)-DPA + 0.0001 (6Z,9Z)-octadecadienoic acid + 0.0001 (6Z,9Z,12Z,15Z,18Z)-TPA + 0.0001 (6Z,9Z,12Z,15Z,18Z,21Z)-THA + 0.0001 (7Z)-octadecenoic acid + 0.0001 (7Z)-tetradecenoic acid + 0.0001 (9E)-tetradecenoic acid + 0.0001 (9Z,12Z,15Z,18Z)-TTA + 0.0001 (9Z,12Z,15Z,18Z,21Z)-TPA + 0.0001 10,13,16,19-docosatetraenoic acid + 0.0001 10,13,16-docosatriynoic acid + 0.0001 12,15,18,21-tetracosatetraenoic acid + 0.0001 13,16,19-docosatrienoic acid + 0.0001 7-palmitoleic acid + 0.0001 8,11-eicosadienoic acid + 0.0001 9-eicosenoic acid + 0.0001 9-heptadecylenic acid + 0.0001 adrenic acid + 0.0082 arachidonate + 0.0001 behenic acid + 0.0001 cerotic acid + 0.0001 cis-cetoleic acid + 0.0001 cis-erucic acid + 0.0001 cis-gondoic acid + 0.0001 cis-vaccenic acid + 0.0041 DHA + 0.002 dihomo-gamma-linolenate + 0.0001 DPA + 0.0001 eicosanoate + 0.0001 elaidate + 0.001 EPA + 0.0001 gamma-linolenate + 0.0001 henicosanoic acid + 0.0001 lauric acid + 0.0001 lignocerate + 0.1535 linoleate + 0.0092 linolenate + 0.0001 margaric acid + 0.0001 mead acid + 0.0338 myristic acid + 0.0001 nervonic acid + 0.0001 nonadecylic acid + 0.3837 oleate + 0.0001 omega-3-arachidonic acid + 0.3015 palmitate + 0.0522 palmitolate + 0.0001 pentadecylic acid + 0.0001 physeteric acid + 0.046 stearate + 0.0001 stearidonic acid + 0.0001 tricosanoic acid + 0.0001 tridecylic acid + 0.0001 ximenic acid  (extracellular)

4. HMR_0013, EC 3.1.1.34
   HDL → 20 cholesterol + 160 cholesterol-ester pool + HDL remnant  (extracellular)
   Genes: ENSCCRG00000005349 or ENSCCRG00000007837

5. HMR_0014, EC 3.1.1.34
   LDL → 680 cholesterol + 1515 cholesterol-ester pool + LDL remnant  (extracellular)
   Genes: ENSCCRG00000005349 or ENSCCRG00000007837

6. HMR_0477
   2 bile-PC pool + PC-LD pool + PE-LD pool → phospholipids extracellular pool  (extracellular)

7. HMR_0685
   fatty acid-LD-TG1 pool (liver tissue) → 0.0001 (10Z)-heptadecenoic acid + 0.0001 (11Z,14Z)-eicosadienoic acid + 0.0001 (11Z,14Z,17Z)-eicosatrienoic acid + 0.0001 (13Z)-eicosenoic acid + 0.0001 (13Z)-octadecenoic acid + 0.0001 (13Z,16Z)-docosadienoic acid + 0.0001 (4Z,7Z,10Z,13Z,16Z)-DPA + 0.0001 (6Z,9Z)-octadecadienoic acid + 0.0001 (6Z,9Z,12Z,15Z,18Z)-TPA + 0.0001 (6Z,9Z,12Z,15Z,18Z,21Z)-THA + 0.0001 (7Z)-octadecenoic acid + 0.0001 (7Z)-tetradecenoic acid + 0.0001 (9E)-tetradecenoic acid + 0.0001 (9Z,12Z,15Z,18Z)-TTA + 0.0001 (9Z,12Z,15Z,18Z,21Z)-TPA + 0.0001 10,13,16,19-docosatetraenoic acid + 0.0001 10,13,16-docosatriynoic acid + 0.0001 12,15,18,21-tetracosatetraenoic acid + 0.0001 13,16,19-docosatrienoic acid + 0.0001 7-palmitoleic acid + 0.0001 8,11-eicosadienoic acid + 0.0001 9-eicosenoic acid + 0.0001 9-heptadecylenic acid + 0.0001 adrenic acid + 0.0024 arachidonate + 0.0001 behenic acid + 0.0001 cerotic acid + 0.0001 cis-cetoleic acid + 0.0001 cis-erucic acid + 0.0001 cis-gondoic acid + 0.0208 cis-vaccenic acid + 0.0005 DHA + 0.0013 dihomo-gamma-linolenate + 0.0017 DPA + 0.0001 eicosanoate + 0.0001 elaidate + 0.0013 EPA + 0.0048 gamma-linolenate + 0.0001 henicosanoic acid + 0.0001 lauric acid + 0.0001 lignocerate + 0.0741 linoleate + 0.0037 linolenate + 0.0001 margaric acid + 0.0001 mead acid + 0.0096 myristic acid + 0.0001 nervonic acid + 0.0001 nonadecylic acid + 0.122 oleate + 0.0001 omega-3-arachidonic acid + 0.64 palmitate + 0.0286 palmitolate + 0.0001 pentadecylic acid + 0.0001 physeteric acid + 0.082 stearate + 0.0028 stearidonic acid + 0.0001 tricosanoic acid + 0.0001 tridecylic acid + 0.0001 ximenic acid  (cytosol)
   Evidence: PMID 16137923

8. HMR_0688
   fatty acid-LD-PC pool (liver tissue) ⇌ 0.0005 (10Z)-heptadecenoic acid + 0.0005 (11Z,14Z)-eicosadienoic acid + 0.0005 (11Z,14Z,17Z)-eicosatrienoic acid + 0.0005 (13Z)-eicosenoic acid + 0.0005 (13Z)-octadecenoic acid + 0.0005 (13Z,16Z)-docosadienoic acid + 0.0039 (4Z,7Z,10Z,13Z,16Z)-DPA + 0.0005 (6Z,9Z)-octadecadienoic acid + 0.0005 (6Z,9Z,12Z,15Z,18Z)-TPA + 0.0005 (6Z,9Z,12Z,15Z,18Z,21Z)-THA + 0.0005 (7Z)-octadecenoic acid + 0.0005 (7Z)-tetradecenoic acid + 0.0005 (9E)-tetradecenoic acid + 0.0005 (9Z,12Z,15Z,18Z)-TTA + 0.0005 (9Z,12Z,15Z,18Z,21Z)-TPA + 0.0005 10,13,16,19-docosatetraenoic acid + 0.0005 10,13,16-docosatriynoic acid + 0.0005 12,15,18,21-tetracosatetraenoic acid + 0.0005 13,16,19-docosatrienoic acid + 0.0005 7-palmitoleic acid + 0.0005 8,11-eicosadienoic acid + 0.0005 9-eicosenoic acid + 0.0005 9-heptadecylenic acid + 0.0011 adrenic acid + 0.0709 arachidonate + 0.0005 behenic acid + 0.0005 cerotic acid + 0.0005 cis-cetoleic acid + 0.0005 cis-erucic acid + 0.0005 cis-gondoic acid + 0.0271 cis-vaccenic acid + 0.0252 DHA + 0.0228 dihomo-gamma-linolenate + 0.0056 DPA + 0.0005 eicosanoate + 0.0005 elaidate + 0.0109 EPA + 0.0036 gamma-linolenate + 0.0005 henicosanoic acid + 0.0005 lauric acid + 0.0005 lignocerate + 0.2479 linoleate + 0.0047 linolenate + 0.0005 margaric acid + 0.0005 mead acid + 0.0054 myristic acid + 0.0005 nervonic acid + 0.0005 nonadecylic acid + 0.1143 oleate + 0.0178 omega-3-arachidonic acid + 0.2781 palmitate + 0.0105 palmitolate + 0.0005 pentadecylic acid + 0.0005 physeteric acid + 0.1271 stearate + 0.0026 stearidonic acid + 0.0005 tricosanoic acid + 0.0005 tridecylic acid + 0.0005 ximenic acid  (cytosol)
   Evidence: PMID 16137923

9. HMR_0692
   fatty acid-LD-SM pool (liver tissue) ⇌ 0.002 (10Z)-heptadecenoic acid + 0.002 (11Z,14Z)-eicosadienoic acid + 0.002 (11Z,14Z,17Z)-eicosatrienoic acid + 0.002 (13Z)-eicosenoic acid + 0.002 (13Z)-octadecenoic acid + 0.002 (13Z,16Z)-docosadienoic acid + 0.002 (4Z,7Z,10Z,13Z,16Z)-DPA + 0.002 (6Z,9Z)-octadecadienoic acid + 0.002 (6Z,9Z,12Z,15Z,18Z)-TPA + 0.002 (6Z,9Z,12Z,15Z,18Z,21Z)-THA + 0.002 (7Z)-octadecenoic acid + 0.002 (7Z)-tetradecenoic acid + 0.002 (9E)-tetradecenoic acid + 0.002 (9Z,12Z,15Z,18Z)-TTA + 0.002 (9Z,12Z,15Z,18Z,21Z)-TPA + 0.002 10,13,16,19-docosatetraenoic acid + 0.002 10,13,16-docosatriynoic acid + 0.002 12,15,18,21-tetracosatetraenoic acid + 0.002 13,16,19-docosatrienoic acid + 0.002 7-palmitoleic acid + 0.002 8,11-eicosadienoic acid + 0.002 9-eicosenoic acid + 0.002 9-heptadecylenic acid + 0.002 adrenic acid + 0.0136 arachidonate + 0.002 behenic acid + 0.002 cerotic acid + 0.002 cis-cetoleic acid + 0.002 cis-erucic acid + 0.002 cis-gondoic acid + 0.0453 cis-vaccenic acid + 0.003 DHA + 0.002 dihomo-gamma-linolenate + 0.002 DPA + 0.002 eicosanoate + 0.002 elaidate + 0.0068 EPA + 0.002 gamma-linolenate + 0.002 henicosanoic acid + 0.002 lauric acid + 0.002 lignocerate + 0.025 linoleate + 0.0075 linolenate + 0.002 margaric acid + 0.002 mead acid + 0.011 myristic acid + 0.002 nervonic acid + 0.002 nonadecylic acid + 0.061 oleate + 0.002 omega-3-arachidonic acid + 0.557 palmitate + 0.0358 palmitolate + 0.002 pentadecylic acid + 0.002 physeteric acid + 0.138 stearate + 0.002 stearidonic acid + 0.002 tricosanoic acid + 0.002 tridecylic acid + 0.002 ximenic acid  (cytosol)
   Evidence: PMID 16137923

10. Fatty acid pool formation and breakdown
   fatty acid pool ⇌ 0.0004 (10Z)-heptadecenoic acid + 0.0004 (11Z,14Z)-eicosadienoic acid + 0.0004 (11Z,14Z,17Z)-eicosatrienoic acid + 0.0004 (13Z)-eicosenoic acid + 0.0004 (13Z)-octadecenoic acid + 0.0004 (13Z,16Z)-docosadienoic acid + 0.0038 (4Z,7Z,10Z,13Z,16Z)-DPA + 0.0004 (6Z,9Z)-octadecadienoic acid + 0.0004 (6Z,9Z,12Z,15Z,18Z)-TPA + 0.0004 (6Z,9Z,12Z,15Z,18Z,21Z)-THA + 0.0004 (7Z)-octadecenoic acid + 0.0004 (7Z)-tetradecenoic acid + 0.0004 (9E)-tetradecenoic acid + 0.0004 (9Z,12Z,15Z,18Z)-TTA + 0.0004 (9Z,12Z,15Z,18Z,21Z)-TPA + 0.0004 10,13,16,19-docosatetraenoic acid + 0.0004 10,13,16-docosatriynoic acid + 0.0004 12,15,18,21-tetracosatetraenoic acid + 0.0004 13,16,19-docosatrienoic acid + 0.0004 7-palmitoleic acid + 0.0004 8,11-eicosadienoic acid + 0.0004 9-eicosenoic acid + 0.0004 9-heptadecylenic acid + 0.0014 adrenic acid + 0.1083 arachidonate + 0.0004 behenic acid + 0.0004 cerotic acid + 0.0004 cis-cetoleic acid + 0.0004 cis-erucic acid + 0.0004 cis-gondoic acid + 0.025 cis-vaccenic acid + 0.0278 DHA + 0.0215 dihomo-gamma-linolenate + 0.0059 DPA + 0.0004 eicosanoate + 0.0004 elaidate + 0.0116 EPA + 0.0029 gamma-linolenate + 0.0004 henicosanoic acid + 0.0004 lauric acid + 0.0004 lignocerate + 0.1915 linoleate + 0.0084 linolenate + 0.0004 margaric acid + 0.0004 mead acid + 0.0133 myristic acid + 0.0004 nervonic acid + 0.0004 nonadecylic acid + 0.1545 oleate + 0.0115 omega-3-arachidonic acid + 0.222 palmitate + 0.0219 palmitolate + 0.0004 pentadecylic acid + 0.0004 physeteric acid + 0.1498 stearate + 0.0025 stearidonic acid + 0.0004 tricosanoic acid + 0.0004 tridecylic acid + 0.0004 ximenic acid  (cytosol)

11. HMR_0686
   fatty acid-LD-TG2 pool (liver tissue) → 0.0001 (10Z)-heptadecenoic acid + 0.0001 (11Z,14Z)-eicosadienoic acid + 0.0001 (11Z,14Z,17Z)-eicosatrienoic acid + 0.0001 (13Z)-eicosenoic acid + 0.0001 (13Z)-octadecenoic acid + 0.0001 (13Z,16Z)-docosadienoic acid + 0.0016 (4Z,7Z,10Z,13Z,16Z)-DPA + 0.0001 (6Z,9Z)-octadecadienoic acid + 0.0001 (6Z,9Z,12Z,15Z,18Z)-TPA + 0.0001 (6Z,9Z,12Z,15Z,18Z,21Z)-THA + 0.0001 (7Z)-octadecenoic acid + 0.0001 (7Z)-tetradecenoic acid + 0.0001 (9E)-tetradecenoic acid + 0.0001 (9Z,12Z,15Z,18Z)-TTA + 0.0001 (9Z,12Z,15Z,18Z,21Z)-TPA + 0.0001 10,13,16,19-docosatetraenoic acid + 0.0001 10,13,16-docosatriynoic acid + 0.0001 12,15,18,21-tetracosatetraenoic acid + 0.0001 13,16,19-docosatrienoic acid + 0.0001 7-palmitoleic acid + 0.0001 8,11-eicosadienoic acid + 0.0001 9-eicosenoic acid + 0.0001 9-heptadecylenic acid + 0.0032 adrenic acid + 0.0521 arachidonate + 0.0001 behenic acid + 0.0001 cerotic acid + 0.0001 cis-cetoleic acid + 0.0001 cis-erucic acid + 0.0001 cis-gondoic acid + 0.0217 cis-vaccenic acid + 0.0081 DHA + 0.0023 dihomo-gamma-linolenate + 0.0018 DPA + 0.0001 eicosanoate + 0.0001 elaidate + 0.0003 EPA + 0.003 gamma-linolenate + 0.0001 henicosanoic acid + 0.0001 lauric acid + 0.0001 lignocerate + 0.281 linoleate + 0.0119 linolenate + 0.0001 margaric acid + 0.0001 mead acid + 0.0024 myristic acid + 0.0001 nervonic acid + 0.0001 nonadecylic acid + 0.4226 oleate + 0.0001 omega-3-arachidonic acid + 0.12 palmitate + 0.0229 palmitolate + 0.0001 pentadecylic acid + 0.0001 physeteric acid + 0.0384 stearate + 0.0025 stearidonic acid + 0.0001 tricosanoic acid + 0.0001 tridecylic acid + 0.0001 ximenic acid  (cytosol)
   Evidence: PMID 16137923

12. HMR_0687
   fatty acid-LD-TG3 pool (liver tissue) → 0.0001 (10Z)-heptadecenoic acid + 0.0001 (11Z,14Z)-eicosadienoic acid + 0.0001 (11Z,14Z,17Z)-eicosatrienoic acid + 0.0001 (13Z)-eicosenoic acid + 0.0001 (13Z)-octadecenoic acid + 0.0001 (13Z,16Z)-docosadienoic acid + 0.0011 (4Z,7Z,10Z,13Z,16Z)-DPA + 0.0001 (6Z,9Z)-octadecadienoic acid + 0.0001 (6Z,9Z,12Z,15Z,18Z)-TPA + 0.0001 (6Z,9Z,12Z,15Z,18Z,21Z)-THA + 0.0001 (7Z)-octadecenoic acid + 0.0001 (7Z)-tetradecenoic acid + 0.0001 (9E)-tetradecenoic acid + 0.0001 (9Z,12Z,15Z,18Z)-TTA + 0.0001 (9Z,12Z,15Z,18Z,21Z)-TPA + 0.0001 10,13,16,19-docosatetraenoic acid + 0.0001 10,13,16-docosatriynoic acid + 0.0001 12,15,18,21-tetracosatetraenoic acid + 0.0001 13,16,19-docosatrienoic acid + 0.0001 7-palmitoleic acid + 0.0001 8,11-eicosadienoic acid + 0.0001 9-eicosenoic acid + 0.0001 9-heptadecylenic acid + 0.0022 adrenic acid + 0.0264 arachidonate + 0.0001 behenic acid + 0.0001 cerotic acid + 0.0001 cis-cetoleic acid + 0.0001 cis-erucic acid + 0.0001 cis-gondoic acid + 0.0194 cis-vaccenic acid + 0.0221 DHA + 0.0141 dihomo-gamma-linolenate + 0.0038 DPA + 0.0001 eicosanoate + 0.0001 elaidate + 0.0035 EPA + 0.0081 gamma-linolenate + 0.0001 henicosanoic acid + 0.0001 lauric acid + 0.0001 lignocerate + 0.278 linoleate + 0.0023 linolenate + 0.0001 margaric acid + 0.0001 mead acid + 0.003 myristic acid + 0.0001 nervonic acid + 0.0001 nonadecylic acid + 0.4519 oleate + 0.0001 omega-3-arachidonic acid + 0.0849 palmitate + 0.014 palmitolate + 0.0001 pentadecylic acid + 0.0001 physeteric acid + 0.0584 stearate + 0.0026 stearidonic acid + 0.0001 tricosanoic acid + 0.0001 tridecylic acid + 0.0001 ximenic acid  (cytosol)
   Evidence: PMID 16137923

13. HMR_0689
   fatty acid-LD-PE pool (liver tissue) → 0.0005 (10Z)-heptadecenoic acid + 0.0005 (11Z,14Z)-eicosadienoic acid + 0.0005 (11Z,14Z,17Z)-eicosatrienoic acid + 0.0005 (13Z)-eicosenoic acid + 0.0005 (13Z)-octadecenoic acid + 0.0005 (13Z,16Z)-docosadienoic acid + 0.0052 (4Z,7Z,10Z,13Z,16Z)-DPA + 0.0005 (6Z,9Z)-octadecadienoic acid + 0.0005 (6Z,9Z,12Z,15Z,18Z)-TPA + 0.0005 (6Z,9Z,12Z,15Z,18Z,21Z)-THA + 0.0005 (7Z)-octadecenoic acid + 0.0005 (7Z)-tetradecenoic acid + 0.0005 (9E)-tetradecenoic acid + 0.0005 (9Z,12Z,15Z,18Z)-TTA + 0.0005 (9Z,12Z,15Z,18Z,21Z)-TPA + 0.0005 10,13,16,19-docosatetraenoic acid + 0.0005 10,13,16-docosatriynoic acid + 0.0005 12,15,18,21-tetracosatetraenoic acid + 0.0005 13,16,19-docosatrienoic acid + 0.0005 7-palmitoleic acid + 0.0005 8,11-eicosadienoic acid + 0.0005 9-eicosenoic acid + 0.0005 9-heptadecylenic acid + 0.0007 adrenic acid + 0.2125 arachidonate + 0.0005 behenic acid + 0.0005 cerotic acid + 0.0005 cis-cetoleic acid + 0.0005 cis-erucic acid + 0.0005 cis-gondoic acid + 0.0285 cis-vaccenic acid + 0.0459 DHA + 0.0411 dihomo-gamma-linolenate + 0.0067 DPA + 0.0005 eicosanoate + 0.0005 elaidate + 0.0221 EPA + 0.0011 gamma-linolenate + 0.0005 henicosanoic acid + 0.0005 lauric acid + 0.0005 lignocerate + 0.1312 linoleate + 0.0166 linolenate + 0.0005 margaric acid + 0.0005 mead acid + 0.0319 myristic acid + 0.0005 nervonic acid + 0.0005 nonadecylic acid + 0.0619 oleate + 0.0163 omega-3-arachidonic acid + 0.1243 palmitate + 0.0327 palmitolate + 0.0005 pentadecylic acid + 0.0005 physeteric acid + 0.1983 stearate + 0.0025 stearidonic acid + 0.0005 tricosanoic acid + 0.0005 tridecylic acid + 0.0005 ximenic acid  (cytosol)
   Evidence: PMID 16137923

14. HMR_0690
   fatty acid-LD-PS pool (liver tissue) → 0.0005 (10Z)-heptadecenoic acid + 0.0005 (11Z,14Z)-eicosadienoic acid + 0.0005 (11Z,14Z,17Z)-eicosatrienoic acid + 0.0005 (13Z)-eicosenoic acid + 0.0005 (13Z)-octadecenoic acid + 0.0005 (13Z,16Z)-docosadienoic acid + 0.0055 (4Z,7Z,10Z,13Z,16Z)-DPA + 0.0005 (6Z,9Z)-octadecadienoic acid + 0.0005 (6Z,9Z,12Z,15Z,18Z)-TPA + 0.0005 (6Z,9Z,12Z,15Z,18Z,21Z)-THA + 0.0005 (7Z)-octadecenoic acid + 0.0005 (7Z)-tetradecenoic acid + 0.0005 (9E)-tetradecenoic acid + 0.0005 (9Z,12Z,15Z,18Z)-TTA + 0.0005 (9Z,12Z,15Z,18Z,21Z)-TPA + 0.0005 10,13,16,19-docosatetraenoic acid + 0.0005 10,13,16-docosatriynoic acid + 0.0005 12,15,18,21-tetracosatetraenoic acid + 0.0005 13,16,19-docosatrienoic acid + 0.0005 7-palmitoleic acid + 0.0005 8,11-eicosadienoic acid + 0.0005 9-eicosenoic acid + 0.0005 9-heptadecylenic acid + 0.0043 adrenic acid + 0.2005 arachidonate + 0.0005 behenic acid + 0.0005 cerotic acid + 0.0005 cis-cetoleic acid + 0.0005 cis-erucic acid + 0.0005 cis-gondoic acid + 0.0131 cis-vaccenic acid + 0.0931 DHA + 0.0089 dihomo-gamma-linolenate + 0.0329 DPA + 0.0005 eicosanoate + 0.0005 elaidate + 0.0286 EPA + 0.0011 gamma-linolenate + 0.0005 henicosanoic acid + 0.0005 lauric acid + 0.0005 lignocerate + 0.0177 linoleate + 0.0035 linolenate + 0.0005 margaric acid + 0.0005 mead acid + 0.0055 myristic acid + 0.0005 nervonic acid + 0.0005 nonadecylic acid + 0.0323 oleate + 0.0174 omega-3-arachidonic acid + 0.0337 palmitate + 0.0058 palmitolate + 0.0005 pentadecylic acid + 0.0005 physeteric acid + 0.4731 stearate + 0.0025 stearidonic acid + 0.0005 tricosanoic acid + 0.0005 tridecylic acid + 0.0005 ximenic acid  (cytosol)
   Evidence: PMID 16137923

15. HMR_0691
   fatty acid-LD-PI pool (liver tissue) → 0.0005 (10Z)-heptadecenoic acid + 0.0005 (11Z,14Z)-eicosadienoic acid + 0.0005 (11Z,14Z,17Z)-eicosatrienoic acid + 0.0005 (13Z)-eicosenoic acid + 0.0005 (13Z)-octadecenoic acid + 0.0005 (13Z,16Z)-docosadienoic acid + 0.0124 (4Z,7Z,10Z,13Z,16Z)-DPA + 0.0005 (6Z,9Z)-octadecadienoic acid + 0.0005 (6Z,9Z,12Z,15Z,18Z)-TPA + 0.0005 (6Z,9Z,12Z,15Z,18Z,21Z)-THA + 0.0005 (7Z)-octadecenoic acid + 0.0005 (7Z)-tetradecenoic acid + 0.0005 (9E)-tetradecenoic acid + 0.0005 (9Z,12Z,15Z,18Z)-TTA + 0.0005 (9Z,12Z,15Z,18Z,21Z)-TPA + 0.0005 10,13,16,19-docosatetraenoic acid + 0.0005 10,13,16-docosatriynoic acid + 0.0005 12,15,18,21-tetracosatetraenoic acid + 0.0005 13,16,19-docosatrienoic acid + 0.0005 7-palmitoleic acid + 0.0005 8,11-eicosadienoic acid + 0.0005 9-eicosenoic acid + 0.0005 9-heptadecylenic acid + 0.0031 adrenic acid + 0.2118 arachidonate + 0.0005 behenic acid + 0.0005 cerotic acid + 0.0005 cis-cetoleic acid + 0.0005 cis-erucic acid + 0.0005 cis-gondoic acid + 0.0266 cis-vaccenic acid + 0.0269 DHA + 0.0228 dihomo-gamma-linolenate + 0.0101 DPA + 0.0005 eicosanoate + 0.0005 elaidate + 0.0043 EPA + 0.0012 gamma-linolenate + 0.0005 henicosanoic acid + 0.0005 lauric acid + 0.0005 lignocerate + 0.0678 linoleate + 0.0019 linolenate + 0.0005 margaric acid + 0.0005 mead acid + 0.0056 myristic acid + 0.0005 nervonic acid + 0.0005 nonadecylic acid + 0.136 oleate + 0.0179 omega-3-arachidonic acid + 0.0678 palmitate + 0.0053 palmitolate + 0.0005 pentadecylic acid + 0.0005 physeteric acid + 0.3553 stearate + 0.0027 stearidonic acid + 0.0005 tricosanoic acid + 0.0005 tridecylic acid + 0.0005 ximenic acid  (cytosol)
   Evidence: PMID 16137923

16. HMR_1185
   4(R)-hydroxy-dodec-(6Z)-enoate + CoA → (2E)-dodecenoyl-CoA + H+ + O2  (mitochondria)

17. HMR_1227
   4(S)-hydroxy-dodec-(6Z)-enoate + CoA → (2E)-dodecenoyl-CoA + H+ + O2  (mitochondria)

18. HMR_5233
   HDL remnant → 2 apoA1 + 30 H+ + 90 PC-LD pool + 25 PE-LD pool + 30 PS-LD pool + 75 SM pool  (lysosome)

19. HMR_5234
   2 apoA1 + 20 cholesterol + 160 cholesterol-ester pool + 30 H+ + 90 PC-LD pool + 25 PE-LD pool + 30 PS-LD pool + 75 SM pool → HDL  (endoplasmic reticulum)

20. HMR_5238
   LDL remnant → 25 2-lysolecithin pool + apoB100 + 110 CDP-diacylglycerol-LD-PI pool + 220 H+ + 425 PC-LD pool + 30 PE-LD pool + 160 SM pool  (lysosome)

21. HMR_5239
   25 2-lysolecithin pool + apoB100 + 110 CDP-diacylglycerol-LD-PI pool + 680 cholesterol + 1515 cholesterol-ester pool + 220 H+ + 425 PC-LD pool + 30 PE-LD pool + 160 SM pool → LDL  (endoplasmic reticulum)

22. HMR_5243
   VLDL remnant → 165 2-lysolecithin pool + apoB100 + 7 apoE + 500 cholesterol + 1645 cholesterol-ester pool + H+ + 2165 PC-LD pool + 185 PE-LD pool + PI pool + 755 SM pool  (lysosome)

23. cholesterol-ester pool formation and breakdown
   cholesterol-ester pool ⇌ 0.0004 cholesterol-ester-10,13,16,19-docosa + 0.0004 cholesterol-ester-10,13,16-docosa + 0.0004 cholesterol-ester-10-hepta + 0.0004 cholesterol-ester-11,14,17-eico + 0.0004 cholesterol-ester-11,14-eicosa + 0.0004 cholesterol-ester-11-docose + 0.0004 cholesterol-ester-11-eico + 0.0004 cholesterol-ester-12,15,18,21-tetracosa + 0.0004 cholesterol-ester-13,16,19-doco + 0.0004 cholesterol-ester-13,16-docosa + 0.0004 cholesterol-ester-13-docose + 0.0004 cholesterol-ester-13-eicose + 0.0004 cholesterol-ester-13-octade + 0.0004 cholesterol-ester-15-tetra + 0.0278 cholesterol-ester-4,7,10,13,16,19-doco + 0.0038 cholesterol-ester-4,7,10,13,16-docosa + 0.0116 cholesterol-ester-5,8,11,14,17-eico + 0.0004 cholesterol-ester-5,8,11-eico + 0.0004 cholesterol-ester-5-tetra + 0.0004 cholesterol-ester-6,9,12,15,18,21-tetra + 0.0004 cholesterol-ester-6,9,12,15,18-tetraco + 0.0025 cholesterol-ester-6,9,12,15-octa + 0.0004 cholesterol-ester-6,9-octa + 0.0059 cholesterol-ester-7,10,13,16,19-docosa + 0.0014 cholesterol-ester-7,10,13,16-docosa + 0.0004 cholesterol-ester-7-hexa + 0.0004 cholesterol-ester-7-octade + 0.0004 cholesterol-ester-7-tetrade + 0.0115 cholesterol-ester-8,11,14,17-eico + 0.0004 cholesterol-ester-8,11-eico + 0.0004 cholesterol-ester-9,12,15,18,21-tetra + 0.0004 cholesterol-ester-9,12,15,18-tetraco + 0.0004 cholesterol-ester-9-eicose + 0.0004 cholesterol-ester-9-heptade + 0.0004 cholesterol-ester-9-octa + 0.0004 cholesterol-ester-9-tetrade + 0.1083 cholesterol-ester-arach + 0.025 cholesterol-ester-cis-vac + 0.0215 cholesterol-ester-dihomo-gamma + 0.0004 cholesterol-ester-docosa + 0.0004 cholesterol-ester-eico + 0.0029 cholesterol-ester-gamma-lin + 0.0004 cholesterol-ester-heneico + 0.0004 cholesterol-ester-hepta + 0.0004 cholesterol-ester-hexacosa + 0.0004 cholesterol-ester-hexecose + 0.0004 cholesterol-ester-laur + 0.1915 cholesterol-ester-lin + 0.0084 cholesterol-ester-linolen + 0.0133 cholesterol-ester-myrist + 0.0004 cholesterol-ester-nanode + 0.1545 cholesterol-ester-ol + 0.222 cholesterol-ester-palm + 0.0219 cholesterol-ester-palmn + 0.0004 cholesterol-ester-penta + 0.1498 cholesterol-ester-stea + 0.0004 cholesterol-ester-tetraco + 0.0004 cholesterol-ester-trico + 0.0004 cholesterol-ester-tridec  (lysosome)

24. HMR_5244
   165 2-lysolecithin pool + apoB100 + 7 apoE + 500 cholesterol + 1645 cholesterol-ester pool + H+ + 2165 PC-LD pool + 185 PE-LD pool + PI pool + 755 SM pool + 10385 TAG-VLDL pool → VLDL  (endoplasmic reticulum)

25. HMR_5247
   chylomicron remnant → 2-lysolecithin pool + apoB48 + apoE + 2 cholesterol + 3 cholesterol-ester pool + 2 H+ + PC-LD pool + PE-LD pool + PI pool + PS-LD pool + SM pool + 90 TAG-chylomicron pool  (lysosome)

26. HMR_5257
   fatty acid-LD-PC pool (liver tissue) → 0.0005 (10Z)-heptadecenoic acid + 0.0005 (11Z,14Z)-eicosadienoic acid + 0.0005 (11Z,14Z,17Z)-eicosatrienoic acid + 0.0005 (13Z)-eicosenoic acid + 0.0005 (13Z)-octadecenoic acid + 0.0005 (13Z,16Z)-docosadienoic acid + 0.0039 (4Z,7Z,10Z,13Z,16Z)-DPA + 0.0005 (6Z,9Z)-octadecadienoic acid + 0.0005 (6Z,9Z,12Z,15Z,18Z)-TPA + 0.0005 (6Z,9Z,12Z,15Z,18Z,21Z)-THA + 0.0005 (7Z)-octadecenoic acid + 0.0005 (7Z)-tetradecenoic acid + 0.0005 (9E)-tetradecenoic acid + 0.0005 (9Z,12Z,15Z,18Z)-TTA + 0.0005 (9Z,12Z,15Z,18Z,21Z)-TPA + 0.0005 10,13,16,19-docosatetraenoic acid + 0.0005 10,13,16-docosatriynoic acid + 0.0005 12,15,18,21-tetracosatetraenoic acid + 0.0005 13,16,19-docosatrienoic acid + 0.0005 7-palmitoleic acid + 0.0005 8,11-eicosadienoic acid + 0.0005 9-eicosenoic acid + 0.0005 9-heptadecylenic acid + 0.0011 adrenic acid + 0.0709 arachidonate + 0.0005 behenic acid + 0.0005 cerotic acid + 0.0005 cis-cetoleic acid + 0.0005 cis-erucic acid + 0.0005 cis-gondoic acid + 0.0271 cis-vaccenic acid + 0.0252 DHA + 0.0228 dihomo-gamma-linolenate + 0.0056 DPA + 0.0005 eicosanoate + 0.0005 elaidate + 0.0109 EPA + 0.0036 gamma-linolenate + 0.0005 henicosanoic acid + 0.0005 lauric acid + 0.0005 lignocerate + 0.2479 linoleate + 0.0047 linolenate + 0.0005 margaric acid + 0.0005 mead acid + 0.0054 myristic acid + 0.0005 nervonic acid + 0.0005 nonadecylic acid + 0.1143 oleate + 0.0178 omega-3-arachidonic acid + 0.2781 palmitate + 0.0105 palmitolate + 0.0005 pentadecylic acid + 0.0005 physeteric acid + 0.1271 stearate + 0.0026 stearidonic acid + 0.0005 tricosanoic acid + 0.0005 tridecylic acid + 0.0005 ximenic acid  (endoplasmic reticulum)
   Evidence: PMID 16137923

27. Fatty acid pool formation and breakdown
   fatty acid pool ⇌ 0.0004 (10Z)-heptadecenoic acid + 0.0004 (11Z,14Z)-eicosadienoic acid + 0.0004 (11Z,14Z,17Z)-eicosatrienoic acid + 0.0004 (13Z)-eicosenoic acid + 0.0004 (13Z)-octadecenoic acid + 0.0004 (13Z,16Z)-docosadienoic acid + 0.0038 (4Z,7Z,10Z,13Z,16Z)-DPA + 0.0004 (6Z,9Z)-octadecadienoic acid + 0.0004 (6Z,9Z,12Z,15Z,18Z)-TPA + 0.0004 (6Z,9Z,12Z,15Z,18Z,21Z)-THA + 0.0004 (7Z)-octadecenoic acid + 0.0004 (7Z)-tetradecenoic acid + 0.0004 (9E)-tetradecenoic acid + 0.0004 (9Z,12Z,15Z,18Z)-TTA + 0.0004 (9Z,12Z,15Z,18Z,21Z)-TPA + 0.0004 10,13,16,19-docosatetraenoic acid + 0.0004 10,13,16-docosatriynoic acid + 0.0004 12,15,18,21-tetracosatetraenoic acid + 0.0004 13,16,19-docosatrienoic acid + 0.0004 7-palmitoleic acid + 0.0004 8,11-eicosadienoic acid + 0.0004 9-eicosenoic acid + 0.0004 9-heptadecylenic acid + 0.0014 adrenic acid + 0.1083 arachidonate + 0.0004 behenic acid + 0.0004 cerotic acid + 0.0004 cis-cetoleic acid + 0.0004 cis-erucic acid + 0.0004 cis-gondoic acid + 0.025 cis-vaccenic acid + 0.0278 DHA + 0.0215 dihomo-gamma-linolenate + 0.0059 DPA + 0.0004 eicosanoate + 0.0004 elaidate + 0.0116 EPA + 0.0029 gamma-linolenate + 0.0004 henicosanoic acid + 0.0004 lauric acid + 0.0004 lignocerate + 0.1915 linoleate + 0.0084 linolenate + 0.0004 margaric acid + 0.0004 mead acid + 0.0133 myristic acid + 0.0004 nervonic acid + 0.0004 nonadecylic acid + 0.1545 oleate + 0.0115 omega-3-arachidonic acid + 0.222 palmitate + 0.0219 palmitolate + 0.0004 pentadecylic acid + 0.0004 physeteric acid + 0.1498 stearate + 0.0025 stearidonic acid + 0.0004 tricosanoic acid + 0.0004 tridecylic acid + 0.0004 ximenic acid  (endoplasmic reticulum)

28. HMR_9022
   TAG-extraction → 0.5 TAG-chylomicron pool + 0.5 TAG-VLDL pool  (extracellular)

29. 1-acylglycerol-3-phosphate pool formation and breakdown
   1-acylglycerol-3P pool ⇌ 0.0004 1-acylglycerol-3P-10,13,16,19-doco + 0.0004 1-acylglycerol-3P-10,13,16-docosa + 0.0004 1-acylglycerol-3P-10-heptade + 0.0004 1-acylglycerol-3P-11,14,17-eico + 0.0004 1-acylglycerol-3P-11,14-eicosa + 0.0004 1-acylglycerol-3P-11-docose + 0.0004 1-acylglycerol-3P-11-eico + 0.0004 1-acylglycerol-3P-12,15,18,21-tetra + 0.0004 1-acylglycerol-3P-13,16,19-doco + 0.0004 1-acylglycerol-3P-13,16-docosa + 0.0004 1-acylglycerol-3P-13-docose + 0.0004 1-acylglycerol-3P-13-eicose + 0.0004 1-acylglycerol-3P-13-octade + 0.0004 1-acylglycerol-3P-15-tetra + 0.0278 1-acylglycerol-3P-4,7,10,13,16,19-doco + 0.0038 1-acylglycerol-3P-4,7,10,13,16-docosa + 0.0116 1-acylglycerol-3P-5,8,11,14,17-eico + 0.0004 1-acylglycerol-3P-5,8,11-eico + 0.0004 1-acylglycerol-3P-5-tetrade + 0.0004 1-acylglycerol-3P-6,9,12,15,18,21-tetra + 0.0004 1-acylglycerol-3P-6,9,12,15,18-tetraco + 0.0025 1-acylglycerol-3P-6,9,12,15-octa + 0.0004 1-acylglycerol-3P-6,9-octa + 0.0059 1-acylglycerol-3P-7,10,13,16,19-docosa + 0.0014 1-acylglycerol-3P-7,10,13,16-docosa + 0.0004 1-acylglycerol-3P-7-hexade + 0.0004 1-acylglycerol-3P-7-octade + 0.0004 1-acylglycerol-3P-7-tetrade + 0.0115 1-acylglycerol-3P-8,11,14,17-eico + 0.0004 1-acylglycerol-3P-8,11-eico + 0.0004 1-acylglycerol-3P-9,12,15,18,21-tetra + 0.0004 1-acylglycerol-3P-9,12,15,18-tetraco + 0.0004 1-acylglycerol-3P-9-eicose + 0.0004 1-acylglycerol-3P-9-heptade + 0.0004 1-acylglycerol-3P-9-octade + 0.0004 1-acylglycerol-3P-9-tetrade + 0.1083 1-acylglycerol-3P-arach + 0.025 1-acylglycerol-3P-cis-vac + 0.0215 1-acylglycerol-3P-dihomo-gamma + 0.0004 1-acylglycerol-3P-docosa + 0.0004 1-acylglycerol-3P-eico + 0.0029 1-acylglycerol-3P-gamma-lin + 0.0004 1-acylglycerol-3P-heneico + 0.0004 1-acylglycerol-3P-heptade + 0.0004 1-acylglycerol-3P-hexacosa + 0.0004 1-acylglycerol-3P-hexecose + 0.0004 1-acylglycerol-3P-laur + 0.1915 1-acylglycerol-3P-lin + 0.0084 1-acylglycerol-3P-linolen + 0.0133 1-acylglycerol-3P-myrist + 0.0004 1-acylglycerol-3P-nanode + 0.1545 1-acylglycerol-3P-ol + 0.222 1-acylglycerol-3P-palm + 0.0219 1-acylglycerol-3P-palmn + 0.0004 1-acylglycerol-3P-pentade + 0.1498 1-acylglycerol-3P-stea + 0.0004 1-acylglycerol-3P-tetraco + 0.0004 1-acylglycerol-3P-trico + 0.0004 1-acylglycerol-3P-tridec  (cytosol)

30. HMR_0555
   0.0001 1-acylglycerol-3P-10,13,16,19-doco + 0.0001 1-acylglycerol-3P-10,13,16-docosa + 0.0001 1-acylglycerol-3P-10-heptade + 0.0001 1-acylglycerol-3P-11,14,17-eico + 0.0001 1-acylglycerol-3P-11,14-eicosa + 0.0001 1-acylglycerol-3P-11-docose + 0.0001 1-acylglycerol-3P-11-eico + 0.0001 1-acylglycerol-3P-12,15,18,21-tetra + 0.0001 1-acylglycerol-3P-13,16,19-doco + 0.0001 1-acylglycerol-3P-13,16-docosa + 0.0001 1-acylglycerol-3P-13-docose + 0.0001 1-acylglycerol-3P-13-eicose + 0.0001 1-acylglycerol-3P-13-octade + 0.0001 1-acylglycerol-3P-15-tetra + 0.0005 1-acylglycerol-3P-4,7,10,13,16,19-doco + 0.0001 1-acylglycerol-3P-4,7,10,13,16-docosa + 0.0013 1-acylglycerol-3P-5,8,11,14,17-eico + 0.0001 1-acylglycerol-3P-5,8,11-eico + 0.0001 1-acylglycerol-3P-5-tetrade + 0.0001 1-acylglycerol-3P-6,9,12,15,18,21-tetra + 0.0001 1-acylglycerol-3P-6,9,12,15,18-tetraco + 0.0028 1-acylglycerol-3P-6,9,12,15-octa + 0.0001 1-acylglycerol-3P-6,9-octa + 0.0017 1-acylglycerol-3P-7,10,13,16,19-docosa + 0.0001 1-acylglycerol-3P-7,10,13,16-docosa + 0.0286 1-acylglycerol-3P-7-hexade + 0.0001 1-acylglycerol-3P-7-octade + 0.0001 1-acylglycerol-3P-7-tetrade + 0.0001 1-acylglycerol-3P-8,11,14,17-eico + 0.0001 1-acylglycerol-3P-8,11-eico + 0.0001 1-acylglycerol-3P-9,12,15,18,21-tetra + 0.0001 1-acylglycerol-3P-9,12,15,18-tetraco + 0.0001 1-acylglycerol-3P-9-eicose + 0.0001 1-acylglycerol-3P-9-heptade + 0.0001 1-acylglycerol-3P-9-octade + 0.0001 1-acylglycerol-3P-9-tetrade + 0.0024 1-acylglycerol-3P-arach + 0.0208 1-acylglycerol-3P-cis-vac + 0.0013 1-acylglycerol-3P-dihomo-gamma + 0.0001 1-acylglycerol-3P-docosa + 0.0001 1-acylglycerol-3P-eico + 0.0048 1-acylglycerol-3P-gamma-lin + 0.0001 1-acylglycerol-3P-heneico + 0.0001 1-acylglycerol-3P-heptade + 0.0001 1-acylglycerol-3P-hexacosa + 0.0001 1-acylglycerol-3P-hexecose + 0.0001 1-acylglycerol-3P-laur + 0.0741 1-acylglycerol-3P-lin + 0.0037 1-acylglycerol-3P-linolen + 0.0096 1-acylglycerol-3P-myrist + 0.0001 1-acylglycerol-3P-nanode + 0.122 1-acylglycerol-3P-ol + 0.64 1-acylglycerol-3P-palm + 0.0001 1-acylglycerol-3P-palmn + 0.0001 1-acylglycerol-3P-pentade + 0.082 1-acylglycerol-3P-stea + 0.0001 1-acylglycerol-3P-tetraco + 0.0001 1-acylglycerol-3P-trico + 0.0001 1-acylglycerol-3P-tridec → 1-acylglycerol-3P-LD-TG1 pool (liver tissue)  (cytosol)
   Evidence: PMID 16137923

31. HMR_0556
   0.0005 1-acylglycerol-3P-10,13,16,19-doco + 0.0005 1-acylglycerol-3P-10,13,16-docosa + 0.0005 1-acylglycerol-3P-10-heptade + 0.0005 1-acylglycerol-3P-11,14,17-eico + 0.0005 1-acylglycerol-3P-11,14-eicosa + 0.0005 1-acylglycerol-3P-11-docose + 0.0005 1-acylglycerol-3P-11-eico + 0.0005 1-acylglycerol-3P-12,15,18,21-tetra + 0.0005 1-acylglycerol-3P-13,16,19-doco + 0.0005 1-acylglycerol-3P-13,16-docosa + 0.0005 1-acylglycerol-3P-13-docose + 0.0005 1-acylglycerol-3P-13-eicose + 0.0005 1-acylglycerol-3P-13-octade + 0.0005 1-acylglycerol-3P-15-tetra + 0.0252 1-acylglycerol-3P-4,7,10,13,16,19-doco + 0.0039 1-acylglycerol-3P-4,7,10,13,16-docosa + 0.0109 1-acylglycerol-3P-5,8,11,14,17-eico + 0.0005 1-acylglycerol-3P-5,8,11-eico + 0.0005 1-acylglycerol-3P-5-tetrade + 0.0005 1-acylglycerol-3P-6,9,12,15,18,21-tetra + 0.0005 1-acylglycerol-3P-6,9,12,15,18-tetraco + 0.0026 1-acylglycerol-3P-6,9,12,15-octa + 0.0005 1-acylglycerol-3P-6,9-octa + 0.0056 1-acylglycerol-3P-7,10,13,16,19-docosa + 0.0011 1-acylglycerol-3P-7,10,13,16-docosa + 0.0105 1-acylglycerol-3P-7-hexade + 0.0005 1-acylglycerol-3P-7-octade + 0.0005 1-acylglycerol-3P-7-tetrade + 0.0178 1-acylglycerol-3P-8,11,14,17-eico + 0.0005 1-acylglycerol-3P-8,11-eico + 0.0005 1-acylglycerol-3P-9,12,15,18,21-tetra + 0.0005 1-acylglycerol-3P-9,12,15,18-tetraco + 0.0005 1-acylglycerol-3P-9-eicose + 0.0005 1-acylglycerol-3P-9-heptade + 0.0005 1-acylglycerol-3P-9-octade + 0.0005 1-acylglycerol-3P-9-tetrade + 0.0709 1-acylglycerol-3P-arach + 0.0271 1-acylglycerol-3P-cis-vac + 0.0228 1-acylglycerol-3P-dihomo-gamma + 0.0005 1-acylglycerol-3P-docosa + 0.0005 1-acylglycerol-3P-eico + 0.0036 1-acylglycerol-3P-gamma-lin + 0.0005 1-acylglycerol-3P-heneico + 0.0005 1-acylglycerol-3P-heptade + 0.0005 1-acylglycerol-3P-hexacosa + 0.0005 1-acylglycerol-3P-hexecose + 0.0005 1-acylglycerol-3P-laur + 0.2479 1-acylglycerol-3P-lin + 0.0047 1-acylglycerol-3P-linolen + 0.0054 1-acylglycerol-3P-myrist + 0.0005 1-acylglycerol-3P-nanode + 0.1143 1-acylglycerol-3P-ol + 0.2781 1-acylglycerol-3P-palm + 0.0005 1-acylglycerol-3P-palmn + 0.0005 1-acylglycerol-3P-pentade + 0.1271 1-acylglycerol-3P-stea + 0.0005 1-acylglycerol-3P-tetraco + 0.0005 1-acylglycerol-3P-trico + 0.0005 1-acylglycerol-3P-tridec → 1-acylglycerol-3P-LD-PC pool (liver tissue)  (cytosol)
   Evidence: PMID 16137924

32. HMR_0557
   0.0005 1-acylglycerol-3P-10,13,16,19-doco + 0.0005 1-acylglycerol-3P-10,13,16-docosa + 0.0005 1-acylglycerol-3P-10-heptade + 0.0005 1-acylglycerol-3P-11,14,17-eico + 0.0005 1-acylglycerol-3P-11,14-eicosa + 0.0005 1-acylglycerol-3P-11-docose + 0.0005 1-acylglycerol-3P-11-eico + 0.0005 1-acylglycerol-3P-12,15,18,21-tetra + 0.0005 1-acylglycerol-3P-13,16,19-doco + 0.0005 1-acylglycerol-3P-13,16-docosa + 0.0005 1-acylglycerol-3P-13-docose + 0.0005 1-acylglycerol-3P-13-eicose + 0.0005 1-acylglycerol-3P-13-octade + 0.0005 1-acylglycerol-3P-15-tetra + 0.0459 1-acylglycerol-3P-4,7,10,13,16,19-doco + 0.0052 1-acylglycerol-3P-4,7,10,13,16-docosa + 0.0221 1-acylglycerol-3P-5,8,11,14,17-eico + 0.0005 1-acylglycerol-3P-5,8,11-eico + 0.0005 1-acylglycerol-3P-5-tetrade + 0.0005 1-acylglycerol-3P-6,9,12,15,18,21-tetra + 0.0005 1-acylglycerol-3P-6,9,12,15,18-tetraco + 0.0025 1-acylglycerol-3P-6,9,12,15-octa + 0.0005 1-acylglycerol-3P-6,9-octa + 0.0067 1-acylglycerol-3P-7,10,13,16,19-docosa + 0.0007 1-acylglycerol-3P-7,10,13,16-docosa + 0.0327 1-acylglycerol-3P-7-hexade + 0.0005 1-acylglycerol-3P-7-octade + 0.0005 1-acylglycerol-3P-7-tetrade + 0.0163 1-acylglycerol-3P-8,11,14,17-eico + 0.0005 1-acylglycerol-3P-8,11-eico + 0.0005 1-acylglycerol-3P-9,12,15,18,21-tetra + 0.0005 1-acylglycerol-3P-9,12,15,18-tetraco + 0.0005 1-acylglycerol-3P-9-eicose + 0.0005 1-acylglycerol-3P-9-heptade + 0.0005 1-acylglycerol-3P-9-octade + 0.0005 1-acylglycerol-3P-9-tetrade + 0.2125 1-acylglycerol-3P-arach + 0.0285 1-acylglycerol-3P-cis-vac + 0.0411 1-acylglycerol-3P-dihomo-gamma + 0.0005 1-acylglycerol-3P-docosa + 0.0005 1-acylglycerol-3P-eico + 0.0011 1-acylglycerol-3P-gamma-lin + 0.0005 1-acylglycerol-3P-heneico + 0.0005 1-acylglycerol-3P-heptade + 0.0005 1-acylglycerol-3P-hexacosa + 0.0005 1-acylglycerol-3P-hexecose + 0.0005 1-acylglycerol-3P-laur + 0.1312 1-acylglycerol-3P-lin + 0.0166 1-acylglycerol-3P-linolen + 0.0319 1-acylglycerol-3P-myrist + 0.0005 1-acylglycerol-3P-nanode + 0.0619 1-acylglycerol-3P-ol + 0.1243 1-acylglycerol-3P-palm + 0.0005 1-acylglycerol-3P-palmn + 0.0005 1-acylglycerol-3P-pentade + 0.1983 1-acylglycerol-3P-stea + 0.0005 1-acylglycerol-3P-tetraco + 0.0005 1-acylglycerol-3P-trico + 0.0005 1-acylglycerol-3P-tridec → 1-acylglycerol-3P-LD-PE pool (liver tissue)  (cytosol)
   Evidence: PMID 16137925